Organism: Carica papaya
Source: PapayaCyc enzyme list, placed on PMN pathways by enzyme name (computationally predicted pathway/genome database)

Steps:
1. geranylgeranyl diphosphate + H2O => (E,E)-geranyllinalool + diphosphate (EC 4.2.3.144)
   no enzyme is linked to this step in the database
2. H+ + (E,E)-geranyllinalool + NADPH + dioxygen => 4,8,12-trimethyl-1,3,7,11-tridecatetraene + but-1-en-3-one + NADP+ + 2 H2O (EC 1.14.14.58)
   enzyme: TMTT synthase, encoded by EVM.TU.SUPERCONTIG_428.7

Genes (1): EVM.TU.SUPERCONTIG_428.7

This is the pathway (E,E)-4,8,12-trimethyltrideca-1,3,7,11-tetraene biosynthesis

Identifier: PWY-6668
Synonyms: TMTT biosynthesis
Pathway class: Terpenoid Biosynthesis
Evidence in the reference record: experimental
References: PMID 16786318, 18398052, 10952311

Summary (from the reference record of this pathway):
General Background 4,8,12-trimethyl-1,3,7,11-tridecatetraene (TMTT) is a volatile homoterpene implicated in attracting pollinators or defending against heribivores in many plant species including Phaseolus lunatus (lima bean), Arabidopsis thaliana col, and Solanum lycopersicum (tomato) [PMID 18842097, 21088219, 10952311, 16786318, 11710601]. In some cases, this volatile compound can participate in tritrophic interactions. For example, in Arabidopsis thaliana col leaf damage by the specialist herbivore pest Pieris rapae can lead to TMTT production which then attracts the parasitoid wasp Cotesia rubecula to feed on P. rapae larvae and to reduce herbivore-induced damage [PMID 11710601]. About This Pathway The GGPP isoprenoid precursor to this pathway is first acted on by a terpene synthase to form (E,E)-geranyllinalool. TMTT is synthesized next through the activity of a cytochrome p450 monooxygenase, but, the exact mechanism of enzyme action is still being investigated. For instance, it is possible that CYP82G1, a p450 enzyme from Arabidopsis, may promote the direct transformation of (E,E)-geranyllinalool to TMTT with the concomittant release of but-1-en-3-one as depicted in this pathway diagram. However, this reaction is labeled a "hypothetical" because the formation of but-1-en-3-one has not been detected in yeast overexpressing CYP82G1. It is also possible that a two-step conversion may occur that includes the formation of intermediate C-18 compound (E,E)-farnesylacetone, but this intermediate has also not been observed in yeast studies using CYP82G1 nor did it act as a good substrate for that enzyme [PMID 21088219]. However, (E,E)-farnesylacetone has been detected to exist in numerous plant species such as Commiphora parvifolia and Salvia hierosolymitana [PMID 20335939, 19935471]. Several researchers have examined this (E,E)-geranyllinalool to TMTT chemical conversion in different plants (see refs in [PMID 21088219]), but further work will be required to clarify the exact manner in which the final step of this pathway is executed. Several lines of evidence suggest that multiple layers of regulation contribute to the control of CYP82G1 and the biosynthesis of TMTT. For example, GES and CYP82G1 both have increased transcript levels in response to treatment with a fungal peptide elicitor [PMID 21088219]. Also, interestingly, mutants that lack CYP82G1 fail to make TMTT but do not accumulate its precursor (E,E)-geranyllinalool suggesting that some sort of feedback inhibition may control the flux into this pathway [PMID 21088219]. In addition, TMTT production depends, in an unknown way, on the jasmonate-signalling associated F-box protein COI1 [PMID 21088219].
